Peptidoglycan recycling in Ectothiorhodospira mobilis

Class: Cell wall biogenesis. Proteins placed by automatic annotation (unreviewed entries).

Member: anhydro-N-acetylmuramic acid kinase (EC 2.7.1.170). Genes: anmK (SAMN05421721_1012, A0A1I4P5S4)
  1,6-anhydro-N-acetyl-beta-muramate + ATP + H2O = N-acetyl-D-muramate 6-phosphate + ADP + H(+) [RHEA:24952]
Member: UDP-N-acetylmuramate L-alanyl-gamma-D-glutamyl-meso-2,6-diaminoheptanedioate ligase (EC 6.3.2.45). Genes: mpl (SAMN05421721_11516, A0A1I4SCG5)
  UDP-N-acetyl-alpha-D-muramate + L-alanyl-gamma-D-glutamyl-meso-2,6-diaminopimelate + ATP = UDP-N-acetyl-alpha-D-muramoyl-L-alanyl-gamma-D-glutamyl-meso-2,6-diaminopimelate + ADP + phosphate + H(+) [RHEA:29563]
Other members. Genes: nagZ (SAMN05421721_10288, A0A1I4PP99)
